Tetrahydrofolate biosynthesis in Natronorubrum tibetense GA33

Class: Cofactor biosynthesis. Proteins placed by automatic annotation (unreviewed entries).

Sub-pathway: 2-amino-4-hydroxy-6-hydroxymethyl-7,8-dihydropteridine diphosphate from 7,8-dihydroneopterin triphosphate
Step 3 of 4: dihydroneopterin aldolase (EC 4.1.2.25). Genes: mptD (C496_00570, L9WAJ2)
  7,8-dihydroneopterin = 6-hydroxymethyl-7,8-dihydropterin + glycolaldehyde [RHEA:10540]
Step 4 of 4: 2-amino-4-hydroxy-6-hydroxymethyldihydropteridine diphosphokinase (EC 2.7.6.3). Genes: mptE (C496_16782, L9VMS8)
  6-hydroxymethyl-7,8-dihydropterin + ATP = (7,8-dihydropterin-6-yl)methyl diphosphate + AMP + H(+) [RHEA:11412]
